Lipopolysaccharide Biosynthesis / Recycling in Paenibacillus herberti R33
Subsystem of EMBL GEMs Paenibacillus herberti R33, a genome-scale metabolic model of Paenibacillus herberti R33. It holds 4 reactions.
The model file names no subsystems; reactions are grouped by the subsystem or pathway that their identifiers have in BiGG, VMH, KEGG or MetaCyc, so a group may be only a fragment of its pathway.

- Undecaprenyl phosphate + UDPgalactose => UMP + Undecaprenyl-diphosphate-galactose in the cytosol. Galactosyltransferase LPS O antigen biosynthesis, no gene assigned.
- DTDP-L-rhamnose + Undecaprenyl-diphosphate-galactose => DTDP + H+ + Undecaprenyl-diphosphate-galactose-rhamnose in the cytosol. Rhamnosyl transferase LPS O antigen biosynthesis, no gene assigned.
- GDP-D-mannose + Undecaprenyl-diphosphate-galactose-rhamnose => GDP + H+ + Undecaprenyl-diphosphate-galactose-rhamnose-mannose in the cytosol. Mannosyl transferase LPS O antigen biosynthesis, no gene assigned.
- Undecaprenyl-diphosphate-galactose-rhamnose-mannose + CDP-abequose => CDP + H+ + Undecaprenyl diphosphate galactose-rhamnose-mannose-abequose in the cytosol. Abequosyl transferase LPS O antigen biosynthesis, no gene assigned.